One subsystem of Path2Models BMID000000142229, a genome-scale metabolic model of Marinobacter sp. BSs20148: 4 reactions and 2 genes.
The model assigns no subsystems; reactions are grouped by the KEGG pathway of their KEGG reaction, so a group may be only a fragment of its pathway. Arrows are two-way because the pipeline did not curate directions.

1. protein N6-(octanoyl)lysine:sulfur sulfurtransferase, EC 2.8.1.8
   2 5'-deoxyadenosine + 2 L-methionine zwitterion + a [lipoyl-carrier protein] N6-lipoyl-L-lysine ⇌ 2 S-adenosyl-L-methionine + Protein N6-(octanoyl)lysine + 2 a sulfur acceptor  (intracellular)
   Genes: MRBBS_0834
   KEGG R07767

2. octanoyl-[acp]:protein N6-octanoyltransferase, EC 2.3.1.181
   apoprotein + octanoyl-[acyl-carrier protein] ⇌ Protein N6-(octanoyl)lysine + holo-[acyl-carrier protein]  (intracellular)
   Genes: MRBBS_0810
   KEGG R07766

3. lipoyl-[acp]:protein N6-lipoyltransferase, EC 2.3.1.181
   holo-[acyl-carrier protein] + a [lipoyl-carrier protein] N6-lipoyl-L-lysine ⇌ Lipoyl-[acp] + apoprotein  (intracellular)
   Genes: MRBBS_0810
   KEGG R07769

4. octanoyl-[acp]:sulfur sulfurtransferase, EC 2.8.1.8
   2 5'-deoxyadenosine + 2 L-methionine zwitterion + Lipoyl-[acp] ⇌ 2 S-adenosyl-L-methionine + 2 a sulfur acceptor + octanoyl-[acyl-carrier protein]  (intracellular)
   Genes: MRBBS_0834
   KEGG R07768

Subsystem: Lipoic acid metabolism